Pentose phosphate pathway in Aeromonas salmonicida sub salmonicida A449

Genome GCF_000196395.1 (Gammaproteobacteria); 5 of 8 orthologous groups present.

- Pgl, 6-phosphogluconolactonase (COG0363; EC 3.1.1.31): ASA_RS14105 (WP_005309680.1, 266 aa)
  6-phospho-D-glucono-1,5-lactone + H2O = 6-phospho-D-gluconate + H(+)
- Rpe, Ribulose-5-phosphate 3-epimerase (COG0036; EC 5.1.3.1): ASA_RS05720 (WP_005317108.1, 224 aa)
  D-ribulose 5-phosphate = D-xylulose 5-phosphate
- RpiA, Ribose 5-phosphate isomerase A (COG0120; EC 5.3.1.6): ASA_RS08230 (WP_005314623.1, 217 aa)
  aldehydo-D-ribose 5-phosphate = D-ribulose 5-phosphate
- TktA, Transketolase (COG0021; EC 2.2.1.1): ASA_RS06110 (WP_005316941.1, 663 aa)
  D-sedoheptulose 7-phosphate + D-glyceraldehyde 3-phosphate = aldehydo-D-ribose 5-phosphate + D-xylulose 5-phosphate
- TalB, Transaldolase (COG0176; EC 2.2.1.2): ASA_RS06025 (WP_011898466.1, 316 aa)
  D-sedoheptulose 7-phosphate + D-glyceraldehyde 3-phosphate = D-erythrose 4-phosphate + beta-D-fructose 6-phosphate
Not found in this genome: Zwf (COG0364), Gnd (COG0362), RpiB (COG0698)
